Organism: Paucilactobacillus nenjiangensis. Proteins placed by automatic annotation (unreviewed entries).

Sub-pathway: chorismate from D-erythrose 4-phosphate and phosphoenolpyruvate
Step 2 of 7: 3-dehydroquinate synthase (EC 4.2.3.4). Genes: aroB (F0161_02115, A0A5P1X2U1)
  7-phospho-2-dehydro-3-deoxy-D-arabino-heptonate = 3-dehydroquinate + phosphate [RHEA:21968]
Step 3 of 7: 3-dehydroquinate dehydratase (EC 4.2.1.10). Genes: aroD (F0161_02090, A0A5P1X3J5)
  3-dehydroquinate = 3-dehydroshikimate + H2O [RHEA:21096]
Step 4 of 7: shikimate dehydrogenase (NADP(+)) (EC 1.1.1.25). Genes: aroE (F0161_02105, A0A5P1X278)
  shikimate + NADP(+) = 3-dehydroshikimate + NADPH + H(+) [RHEA:17737]
Step 5 of 7: shikimate kinase (EC 2.7.1.71). Genes: aroK (F0161_02135, A0A5P1X048)
  shikimate + ATP = 3-phosphoshikimate + ADP + H(+) [RHEA:13121]
Step 6 of 7: 3-phosphoshikimate 1-carboxyvinyltransferase (EC 2.5.1.19). Genes: aroA (F0161_02125, A0A5P1WZV7)
  3-phosphoshikimate + phosphoenolpyruvate = 5-O-(1-carboxyvinyl)-3-phosphoshikimate + phosphate [RHEA:21256]
Step 7 of 7: chorismate synthase (EC 4.2.3.5). Genes: aroC (F0161_02120, A0A5P1WYQ1)
  5-O-(1-carboxyvinyl)-3-phosphoshikimate = chorismate + phosphate [RHEA:21020]

Pathway: chorismate biosynthesis (metabolic intermediate biosynthesis) in Paucilactobacillus nenjiangensis.
